S-adenosyl-L-methionine biosynthesis in Desulfovibrio psychrotolerans

Class: Amino-acid biosynthesis. Proteins placed by automatic annotation (unreviewed entries).

Sub-pathway: S-adenosyl-L-methionine from L-methionine
Step 1 of 1: methionine adenosyltransferase (EC 2.5.1.6). Genes: metK (DSM19430T_23090, A0A7J0BWS5)
  L-methionine + ATP + H2O = S-adenosyl-L-methionine + phosphate + diphosphate [RHEA:21080]
